# RNA processing > RNA 3'-end processing > snRNA maturation

Organism: Anthoceros agrestis
Source: MapMan bin assignment (PLAZA 5.0)

RNA processing > RNA 3'-end processing > snRNA maturation > DSP snRNA processing complex (6):
- AagrBONN_evm.TU.Sc2ySwM_228.5373
- AagrBONN_evm.TU.Sc2ySwM_368.2374
- AagrBONN_evm.TU.Sc2ySwM_344.449
- AagrBONN_evm.TU.Sc2ySwM_228.5774
- AagrBONN_evm.TU.Sc2ySwM_228.965
- AagrBONN_evm.TU.Sc2ySwM_344.1123

Identifier: 16.3.2
Parent bin: RNA processing > RNA 3'-end processing
Child terms with annotated genes: RNA processing > RNA 3'-end processing > snRNA maturation > DSP snRNA processing complex (6)
